Lipopolysaccharide biosynthesis in Gluconacetobacter liquefaciens

Class: Bacterial outer membrane biogenesis. Proteins placed by automatic annotation (unreviewed entries).

Member: 3-deoxy-8-phosphooctulonate synthase (EC 2.5.1.55). Genes: kdsA (C7453_10983, A0A370FYM6)
  D-arabinose 5-phosphate + phosphoenolpyruvate + H2O = 3-deoxy-alpha-D-manno-2-octulosonate-8-phosphate + phosphate [RHEA:14053]
